Pectin degradation in Alistipes shahii WAL 8301

Class: Glycan metabolism. Proteins placed by automatic annotation (unreviewed entries).

Sub-pathway: 2-dehydro-3-deoxy-D-gluconate from pectin
Step 1 of 5: pectinesterase (EC 3.1.1.11). Genes: AL1_02810 (D4IJ57)
  [(1->4)-alpha-D-galacturonosyl methyl ester](n) + n H2O = [(1->4)-alpha-D-galacturonosyl](n) + n methanol + n H(+) [RHEA:22380]
Step 4 of 5: 5-dehydro-4-deoxy-D-glucuronate isomerase (EC 5.3.1.17). Genes: kduI (AL1_00940, D4IIQ5)
  5-dehydro-4-deoxy-D-glucuronate = 3-deoxy-D-glycero-2,5-hexodiulosonate [RHEA:23896]
